A KEGG organism pathway
Organism: Myxococcus virescens (Prokaryotes > Bacteria > Myxococcota > Myxococcus)
Derived from the reference map by orthology, which does not show that the pathway is active here.
Only part of this genome's gene assignments is listed here.

[Reactions]
* Homogentisate => 4-Maleylacetoacetate. Homogentisate + Oxygen <=> 4-Maleylacetoacetate (R02519, EC 1.13.11.5). Catalysed by homogentisate 1,2-dioxygenase: hmgA (ACN6A1_22485).
* 4-Maleylacetoacetate <=> 4-Fumarylacetoacetate (R03181, EC 5.2.1.2). Catalysed by maleylacetoacetate isomerase: maiA (ACN6A1_04925).
* Acrylic acid => Propenoyl-CoA. Acetyl-CoA + Acrylic acid <=> Acetate + Propenoyl-CoA (R05509, EC 2.8.3.12). Catalysed by glutaconate CoA-transferase, subunit B: ACN6A1_15205.

The pathway described above: Styrene degradation - Myxococcus virescens
KEGG pathway mvh00643
Class: Metabolism > Xenobiotics biodegradation and metabolism
